Path2Models BMID000000141783: Ubiquinone and other terpenoid-quinone biosynthesis
Organism: Vibrio sp. (strain Ex25)
33 reactions and 35 genes.
The model assigns no subsystems; reactions are grouped by the KEGG pathway of their KEGG reaction, so a group may be only a fragment of its pathway. Arrows are two-way because the pipeline did not curate directions.

- H2O + 1,4-dihydroxy-2-naphthoyl-CoA(4-) <-> H(+) + 4-(2'-carboxyphenyl)-4-oxobutyryl-CoA in the intracellular. 4-(2-carboxyphenyl)-4-oxobutanoyl-CoA dehydratase (cyclizing) (EC 4.1.3.36), encoded by menB [VEA_004030] or MetaCyc_GJJG_2532_MONOMER. KEGG R07263.
- diphosphate(3-) + AMP + 4-(2'-carboxyphenyl)-4-oxobutyryl-CoA <-> CoA + 2-succinatobenzoate + ATP in the intracellular. O-Succinylbenzoate:CoA ligase (AMP-forming) (EC 6.2.1.26), encoded by menE [VEA_004028] or MetaCyc_GJJG_2531_MONOMER or MetaCyc_GJJG_2529_MONOMER or MetaCyc_GJJG_2530_MONOMER. KEGG R04030.
- 2-succinatobenzoate + H2O <-> (1R,6R)-2-(3-carboxylatopropanoyl)-6-hydroxycyclohexa-2,4-diene-1-carboxylate in the intracellular. (1R,6R)-6-hydroxy-2-succinylcyclohexa-2,4-diene-1-carboxylate hydrolyase (2-succinylbenzoate-forming) (EC 4.2.1.113), encoded by menC [VEA_004029] or MetaCyc_GJJG_2531_MONOMER. KEGG R04031.
- (1R,6R)-2-(3-carboxylatopropanoyl)-6-hydroxycyclohexa-2,4-diene-1-carboxylate + pyruvate <-> 2-succinyl-5-enolpyruvyl-6-hydroxy-3-cyclohexene-1-carboxylate in the intracellular. 2-succinyl-6-hydroxy-2,4-cyclohexadiene-1-carboxylate synthase (EC 4.2.99.20), encoded by menH [VEA_004031] or MetaCyc_GJJG_2533_MONOMER. KEGG R08166.
- H(+) + 2-oxoglutarate + isochorismate(2-) <-> CO(2) + 2-succinyl-5-enolpyruvyl-6-hydroxy-3-cyclohexene-1-carboxylate in the intracellular. 2-succinyl-5-enolpyruvyl-6-hydroxy-3-cyclohexene-1-carboxylate synthase (EC 2.2.1.9), encoded by menD [VEA_004032] or MetaCyc_GJJG_2534_MONOMER. KEGG R08165.
- H(+) + 4-Hydroxy-3-polyprenylbenzoate <-> CO(2) + 2-Polyprenylphenol in the intracellular. 4-hydroxy-3-polyprenylbenzoate carboxy-lyase (EC 4.1.1.-), encoded by VEA_RS00385 [VEA_001687] or ubiD [VEA_002100]. KEGG R04985.
- H2O + NADP(+) + 2-Polyprenyl-6-hydroxyphenol <-> H(+) + dioxygen + 2-Polyprenylphenol + NADPH in the intracellular. 2-polyprenylphenol,NADPH:oxygen oxidoreductase (6-hydroxylating), encoded by ubiB [VEA_001925]. KEGG R08768.
- 3-(all-trans-octaprenyl)benzene-1,2-diol + H2O + NADP(+) <-> H(+) + 2-octaprenylphenol + dioxygen + NADPH in the intracellular. R04987 (EC 1.14.13.-), encoded by ubiB [VEA_001925] or MetaCyc_GJJG_317_MONOMER. KEGG R04987.
- H(+) + 4-hydroxy-3-octaprenylbenzoate <-> CO(2) + 2-octaprenylphenol in the intracellular. 3-octaprenyl-4-hydroxybenzoate carboxy-lyase (EC 4.1.1.-), encoded by VEA_RS00385 [VEA_001687] or ubiD [VEA_002100] or MetaCyc_GJJG_512_MONOMER. KEGG R04986.
- CO(2) + homogentisate <-> 3-(4-hydroxyphenyl)pyruvate + dioxygen in the intracellular. 4-Hydroxyphenylpyruvate:oxygen oxidoreductase (hydroxylating,decarboxylating) (EC 1.13.11.27), encoded by hppD [VEA_003655] or MetaCyc_GJJG_2153_MONOMER. KEGG R02521.
- 2-oxoglutarate + L-tyrosine zwitterion <-> 3-(4-hydroxyphenyl)pyruvate + L-glutamate in the intracellular. L-tyrosine:2-oxoglutarate aminotransferase (EC 2.6.1.1, 2.6.1.5, 2.6.1.57, 2.6.1.9), encoded by VEA_RS15605 [VEA_000111] or hisC [VEA_003847] or VEA_RS08040 [VEA_003143] or MetaCyc_GJJG_1639_MONOMER. KEGG R00734.
- H2O + 2-Polyprenyl-6-methoxy-1,4-benzoquinone <-> dioxygen + 2-Polyprenyl-6-methoxyphenol in the intracellular. R08773 (EC 1.14.13.-), encoded by ubiH [VEA_002484]. KEGG R08773.
- H(+) + S-adenosyl-L-homocysteine + 2-Polyprenyl-6-methoxyphenol <-> S-adenosyl-L-methionine + 2-Polyprenyl-6-hydroxyphenol in the intracellular. S-adenosyl-L-methionine:3-polyprenylcatechol 1-O-methyltransferase (EC 2.1.1.222), encoded by ubiG [VEA_003110]. KEGG R08769.
- H(+) + 2-methoxy-6-(all-trans-octaprenyl)phenol + S-adenosyl-L-homocysteine <-> S-adenosyl-L-methionine + 3-(all-trans-octaprenyl)benzene-1,2-diol in the intracellular. S-adenosyl-L-methionine:3-(all-trans-octaprenyl)benzene-1,2-diol 2-O-methyltransferase (EC 2.1.1.222, 2.1.1.64), encoded by ubiG [VEA_003110] or MetaCyc_GJJG_1606_MONOMER. KEGG R04988.
- S-adenosyl-L-homocysteine + Ubiquinone <-> S-adenosyl-L-methionine + 2-Polyprenyl-3-methyl-5-hydroxy-6-methoxy-1,4-benzoquinone in the intracellular. R08781 (EC 2.1.1.114, 2.1.1.64), encoded by ubiG [VEA_003110]. KEGG R08781.
- H2O + NADP(+) + 2-Polyprenyl-3-methyl-5-hydroxy-6-methoxy-1,4-benzoquinone <-> H(+) + dioxygen + NADPH + 2-Polyprenyl-3-methyl-6-methoxy-1,4-benzoquinone in the intracellular. R08775 (EC 1.14.13.-), encoded by VEA_RS13415 [VEA_004210]. KEGG R08775.
- S-adenosyl-L-homocysteine + 2-Polyprenyl-3-methyl-6-methoxy-1,4-benzoquinone <-> S-adenosyl-L-methionine + 2-Polyprenyl-6-methoxy-1,4-benzoquinone in the intracellular. R08774 (EC 2.1.1.201), encoded by ubiE [VEA_001927]. KEGG R08774.
- H(+) + S-adenosyl-L-homocysteine + Ubiquinone-8 <-> S-adenosyl-L-methionine + 5-hydroxy-6-methoxy-3-methyl-2-octaprenyl-1,4-benzoquinone in the intracellular. R05614 (EC 2.1.1.64), encoded by ubiG [VEA_003110]. KEGG R05614.
- H2O + NADP(+) + 5-hydroxy-6-methoxy-3-methyl-2-octaprenyl-1,4-benzoquinone <-> H(+) + dioxygen + NADPH + 2-Octaprenyl-3-methyl-6-methoxy-1,4-benzoquinone in the intracellular. 2-Octaprenyl-3-methyl-6-methoxy-1,4-benzoquinone ,NADPH2:oxygen oxidoreductase (EC 1.14.13.-), encoded by VEA_RS13415 [VEA_004210]. KEGG R06146.
- H(+) + S-adenosyl-L-homocysteine + 2-Octaprenyl-3-methyl-6-methoxy-1,4-benzoquinone <-> S-adenosyl-L-methionine + 6-methoxy-2-octaprenyl-1,4-benzoquinone in the intracellular. methyltransferase (EC 2.1.1.163, 2.1.1.201), encoded by ubiE [VEA_001927]. KEGG R04990.
- 2-methoxy-6-(all-trans-octaprenyl)phenol + dioxygen + NADPH <-> 6-methoxy-2-octaprenyl-1,4-benzoquinone + H2O + NADP(+) in the intracellular. R04989 (EC 1.14.13.-), encoded by ubiH [VEA_002484]. KEGG R04989.
- H(+) + Phylloquinone + S-adenosyl-L-homocysteine <-> S-adenosyl-L-methionine + demethylphylloquinone in the intracellular. R06859 (EC 2.1.1.163), encoded by ubiE [VEA_001927]. KEGG R06859.
- 1,4-dihydroxy-2-naphthoate + Phytyl diphosphate <-> diphosphate(3-) + CO(2) + demethylphylloquinone in the intracellular. R06858 (EC 2.5.1.-), encoded by VEA_RS00700 [VEA_001750]. KEGG R06858.
- 1,4-dihydroxy-2-naphthoate + all-trans-Octaprenyl diphosphate <-> diphosphate(3-) + CO(2) + 2-Demethylmenaquinone in the intracellular. all-trans-polyprenyl diphosphate:1,4-dihydroxy-2-naphthoate polyprenyltransferase (EC 2.5.1.74), encoded by VEA_RS00700 [VEA_001750]. KEGG R05617.
- H(+) + S-adenosyl-L-homocysteine + Menaquinone <-> S-adenosyl-L-methionine + 2-Demethylmenaquinone in the intracellular. S-adenosyl-L-methione:demethylmenaquinone methyltransferase (EC 2.1.1.163), encoded by ubiE [VEA_001927]. KEGG R04993.
- H(+) + diphosphate(3-) + 4-Hydroxy-3-polyprenylbenzoate <-> 4-hydroxybenzoate + all-trans-Polyprenyl diphosphate in the intracellular. Polyisopentenylpyrolinate:4-hydroxybenzoate nonaprenyltransferase (EC 2.5.1.-, 2.5.1.39), encoded by ubiA [VEA_002146]. KEGG R05000.
- 4-hydroxybenzoate + pyruvate <-> chorismate(2-) in the intracellular. chorismate pyruvate-lyase (4-hydroxybenzoate-forming) (EC 4.1.3.40), encoded by VEA_RS02720 [VEA_002145] or MetaCyc_GJJG_563_MONOMER. KEGG R01302.
- chorismate(2-) <-> isochorismate(2-) in the intracellular. chorismate hydroxymutase (EC 5.4.4.2, 5.4.99.6), encoded by VEA_RS12420 [VEA_004033] or MetaCyc_GJJG_2535_MONOMER. KEGG R01717.
- 4-hydroxybenzoate + all-trans-Octaprenyl diphosphate <-> diphosphate(3-) + 4-hydroxy-3-octaprenylbenzoate in the intracellular. all-trans-octaprenyl-diphosphate:4-hydroxybenzoate 3-octaprenyltransferase (EC 2.5.1.-, 2.5.1.39), encoded by ubiA [VEA_002146]. KEGG R05615.
- all-trans-Hexaprenyl diphosphate + 4-hydroxybenzoate <-> diphosphate(3-) + 3-hexaprenyl-4-hydroxybenzoate in the intracellular. R05616 (EC 2.5.1.-, 2.5.1.39), no gene assigned. KEGG R05616.
- H(+) + diphosphate(3-) + nonaprenyl-4-hydroxybenzoate <-> 4-hydroxybenzoate + Solanesyl diphosphate in the intracellular. solanesyl-diphosphate:4-hydroxybenzoate nonaprenyltransferase (EC 2.5.1.39), no gene assigned. KEGG R07273.
- H2O + 4-hydroxybenzoyl-CoA(4-) <-> H(+) + CoA + 4-hydroxybenzoate in the intracellular. 4-Hydroxybenzoyl-CoA hydrolase (EC 3.1.2.23), encoded by MetaCyc_GJJG_2416_MONOMER or MetaCyc_GJJG_2573_MONOMER. KEGG R01301.
- H2O + 1,4-dihydroxy-2-naphthoyl-CoA(4-) <-> H(+) + CoA + 1,4-dihydroxy-2-naphthoate in the intracellular. 1,4-dihydroxy-2-naphthoyl-CoA hydrolase (EC 3.1.2.28), encoded by MetaCyc_GJJG_2416_MONOMER. KEGG R07262.